# Tryptophan metabolism - Candidatus Symbiobacter mobilis
KEGG pathway cbx00380
Organism: Candidatus Symbiobacter mobilis (Prokaryotes > Bacteria > Betaproteobacteria > Symbiobacter)
The steps and any description are KEGG's general ones. This genome's genes are matched to them by orthology.
Class: Metabolism > Amino acid metabolism

Reactions:
  3-Hydroxyanthranilate => Cinnavalininate. 2 3-Hydroxyanthranilate + 4 Oxygen <=> Cinnavalininate + 2 Superoxide + 2 Hydrogen peroxide + 2 H+ (R02670, EC 1.11.1.21). Catalysed by catalase-peroxidase: katG (Cenrod_0449).
  2-Oxoadipate => Glutaryl-CoA. 2-Oxoadipate + CoA + NAD+ <=> Glutaryl-CoA + CO2 + NADH + H+ (R01933, EC 1.2.1.-). Catalysed by dihydrolipoyl dehydrogenase: Cenrod_0303; 2-oxoglutarate dehydrogenase E2 component (dihydrolipoamide succinyltransferase): sucB (Cenrod_0302).
